Organism: Seongchinamella unica. Proteins placed by automatic annotation (unreviewed entries).

Other members. Genes: E2F43_14400 (A0A4R5LQR5)

Pathway: UDP-alpha-D-xylose biosynthesis (nucleotide-sugar biosynthesis) in Seongchinamella unica.
